Glycine cleavage in Parvularcula bermudensis HTCC2503

Genome GCF_000152825.2 (Alphaproteobacteria); 5 of 5 orthologous groups present.

- GcvP1, Glycine cleavage system protein P (pyridoxal-binding), N-terminal domain (COG0403; EC 1.4.4.2): PB2503_RS06245 (WP_013300389.1, 451 aa)
  N(6)-[(R)-lipoyl]-L-lysyl-[glycine-cleavage complex H protein] + glycine + H(+) = N(6)-[(R)-S(8)-aminomethyldihydrolipoyl]-L-lysyl-[glycine-cleavage complex H protein] + CO2
- GcvP2, Glycine cleavage system protein P (pyridoxal-binding), C-terminal domain (COG1003; EC 1.4.4.2): PB2503_RS06250 (WP_013300390.1, 525 aa)
  N(6)-[(R)-lipoyl]-L-lysyl-[glycine-cleavage complex H protein] + glycine + H(+) = N(6)-[(R)-S(8)-aminomethyldihydrolipoyl]-L-lysyl-[glycine-cleavage complex H protein] + CO2
- GcvT, Glycine cleavage system protein T (aminomethyltransferase) (COG0404; EC 2.1.2.10): PB2503_RS06235 (WP_013300387.1, 387 aa)
  N(6)-[(R)-S(8)-aminomethyldihydrolipoyl]-L-lysyl-[protein] + (6S)-5,6,7,8-tetrahydrofolate = N(6)-[(R)-dihydrolipoyl]-L-lysyl-[protein] + (6R)-5,10-methylene-5,6,7,8-tetrahydrofolate + NH4(+)
- GcvH, Glycine cleavage system protein H (lipoate-binding) (COG0509): PB2503_RS06240 (WP_041534919.1, 123 aa)
- Lpd, Dihydrolipoyl dehydrogenase (COG1249; EC 1.8.1.4): PB2503_RS04295 (WP_041535287.1, 474 aa), PB2503_RS08030 (WP_013300738.1, 457 aa), PB2503_RS08340 (WP_013300801.1, 473 aa), PB2503_RS08400 (WP_013300814.1, 470 aa), PB2503_RS11815 (WP_013301494.1, 483 aa), PB2503_RS11820 (WP_013301495.1, 449 aa), PB2503_RS12620 (WP_013301644.1, 484 aa)
  N(6)-[(R)-dihydrolipoyl]-L-lysyl-[protein] + NAD(+) = N(6)-[(R)-lipoyl]-L-lysyl-[protein] + NADH + H(+)
